L-proline biosynthesis in Thioalkalivibrio paradoxus ARh 1

Class: Amino-acid biosynthesis. Proteins placed by automatic annotation (unreviewed entries).

Sub-pathway: L-glutamate 5-semialdehyde from L-glutamate
Step 1 of 2: glutamate 5-kinase (EC 2.7.2.11). Genes: proB (THITH_00930, W0DFD4)
  L-glutamate + ATP = L-glutamyl 5-phosphate + ADP [RHEA:14877]
Step 2 of 2: glutamate-5-semialdehyde dehydrogenase (EC 1.2.1.41). Genes: proA (THITH_14045, W0DQE7)
  L-glutamate 5-semialdehyde + phosphate + NADP(+) = L-glutamyl 5-phosphate + NADPH + H(+) [RHEA:19541]

Sub-pathway: L-proline from L-glutamate 5-semialdehyde
Step 1 of 1: pyrroline-5-carboxylate reductase (EC 1.5.1.2). Genes: proC (THITH_16050, W0DRR2)
  L-proline + NADP(+) = (S)-1-pyrroline-5-carboxylate + NADPH + 2 H(+) [RHEA:14109]
  L-proline + NAD(+) = (S)-1-pyrroline-5-carboxylate + NADH + 2 H(+) [RHEA:14105]
